Organism: Aotus nancymaae. Proteins placed by automatic annotation (unreviewed entries).

Member: diphthine--ammonia ligase (EC 6.3.1.14). Genes: ENSANAG00000037849.1 (A0A2K5F6H5)
  diphthine-[translation elongation factor 2] + NH4(+) + ATP = diphthamide-[translation elongation factor 2] + AMP + diphosphate + H(+) [RHEA:19753]
Member: 2-(3-amino-3-carboxypropyl)histidine synthase (EC 2.5.1.108). Genes: ENSANAG00000027814.1 (A0A2K5DGK8), ENSANAG00000038161.1 (A0A2K5F8I4)
  L-histidyl-[translation elongation factor 2] + S-adenosyl-L-methionine = 2-[(3S)-amino-3-carboxypropyl]-L-histidyl-[translation elongation factor 2] + S-methyl-5'-thioadenosine + H(+) [RHEA:36783]
Member: diphthine methyl ester synthase (EC 2.1.1.314). Genes: ENSANAG00000035056.1 (A0A2K5EP54)
  2-[(3S)-amino-3-carboxypropyl]-L-histidyl-[translation elongation factor 2] + 4 S-adenosyl-L-methionine = diphthine methyl ester-[translation elongation factor 2] + 4 S-adenosyl-L-homocysteine + 3 H(+) [RHEA:42652]
Other members. Genes: ENSANAG00000038464.1 (A0A2K5FA58)

Pathway: peptidyl-diphthamide biosynthesis (protein modification) in Aotus nancymaae.
